Organism: Acinetobacter baumannii AB0057. Proteins placed by automatic annotation (unreviewed entries).

Sub-pathway: CMP-3-deoxy-D-manno-octulosonate from 3-deoxy-D-manno-octulosonate and CTP
Step 1 of 1: 3-deoxy-manno-octulosonate cytidylyltransferase (EC 2.7.7.38). Genes: kdsB (AB57_05515, A0A7U5LZU4)
  3-deoxy-alpha-D-manno-oct-2-ulosonate + CTP = CMP-3-deoxy-beta-D-manno-octulosonate + diphosphate [RHEA:23448]

Pathway: CMP-3-deoxy-D-manno-octulosonate biosynthesis (nucleotide-sugar biosynthesis) in Acinetobacter baumannii AB0057.
